Starch and sucrose metabolism - Kitasatospora cathayae
KEGG pathway kch00500
Organism: Kitasatospora cathayae (Prokaryotes > Bacteria > Actinomycetota > Kitasatospora)
The steps and any description are KEGG's general ones. This genome's genes are matched to them by orthology.
Only part of this genome's gene assignments is listed here.
Class: Metabolism > Carbohydrate metabolism

## Trehalose biosynthesis, D-glucose-1P => trehalose (module M00565, partly present)
1) D-Glucose 1-phosphate => ADP-glucose. Reaction R00948.
2) ADP-glucose => Amylose. Reaction R02421.
3) Amylose <=> Starch (R02110, EC 2.4.1.18). Catalysed by 1,4-alpha-glucan branching enzyme: glgB (O1G21_04215), glgB (O1G21_14495).
4) Starch => Maltodextrin. Starch + n H2O <=> (n+1) Maltodextrin (R11261, EC 3.2.1.68). Catalysed by isoamylase: glgX (O1G21_04255), glgX (O1G21_14455), glgX (O1G21_28690).
5) Maltodextrin <=> 1-alpha-D-[(1->4)-alpha-D-Glucosyl](n-1)-alpha-D-glucopyranoside (R01824, EC 5.4.99.15). Catalysed by (1->4)-alpha-D-glucan 1-alpha-D-glucosylmutase: treY (O1G21_28685).
6) 1-alpha-D-[(1->4)-alpha-D-Glucosyl](n-1)-alpha-D-glucopyranoside => alpha,alpha-Trehalose. 1-alpha-D-[(1->4)-alpha-D-Glucosyl](n-1)-alpha-D-glucopyranoside + H2O <=> alpha,alpha-Trehalose + Maltodextrin (R11256, EC 3.2.1.141). Catalysed by maltooligosyltrehalose trehalohydrolase: treZ (O1G21_28680).

## Glycogen degradation, glycogen => glucose-6P (module M00855, partly present)
1) Starch => D-Glucose 1-phosphate. Starch + Orthophosphate <=> Amylose + D-Glucose 1-phosphate (R02111, EC 2.4.1.1). Catalysed by glycogen phosphorylase: glgP (O1G21_14475); 4-alpha-glucanotransferase: malQ (O1G21_12625).
2) D-Glucose 1-phosphate <=> D-Glucose 6-phosphate (R08639, EC 5.4.2.2). Catalysed by phosphoglucomutase: pgm (O1G21_37290).

## Further reactions
D-Glucose 1-phosphate => UDP-glucose. UTP + D-Glucose 1-phosphate <=> Diphosphate + UDP-glucose (R00289, EC 2.7.7.9). Catalysed by UTP--glucose-1-phosphate uridylyltransferase: galU (O1G21_16780).
D-Glucose => D-Glucose 6-phosphate. ATP + D-Glucose <=> ADP + D-Glucose 6-phosphate (R00299, EC 2.7.1.2). Catalysed by glucokinase: O1G21_33455.
D-Glucose 6-phosphate <=> D-Fructose 6-phosphate (R00771, EC 5.3.1.9). Catalysed by glucose-6-phosphate isomerase: pgi (O1G21_24875).
alpha,alpha'-Trehalose 6-phosphate => alpha,alpha-Trehalose. alpha,alpha'-Trehalose 6-phosphate + H2O <=> alpha,alpha-Trehalose + Orthophosphate (R02778, EC 3.1.3.12). Catalysed by trehalose 6-phosphate phosphatase: otsB (O1G21_17720).
alpha,alpha-Trehalose => alpha,alpha'-Trehalose 6-phosphate. alpha,alpha-Trehalose + Protein N(pi)-phospho-L-histidine <=> alpha,alpha'-Trehalose 6-phosphate + Protein histidine (R02780, EC 2.7.1.201). Catalysed by sugar PTS system EIIA component: O1G21_07310.
D-Glucose 1-phosphate + ADP-glucose => alpha-Maltose 1-phosphate. ADP-glucose + D-Glucose 1-phosphate <=> ADP + alpha-Maltose 1-phosphate (R11530, EC 2.4.1.342). Catalysed by alpha-maltose-1-phosphate synthase: glgA (O1G21_04225).
alpha-Maltose 1-phosphate => Amylose. alpha-Maltose 1-phosphate + Amylose(n) <=> Orthophosphate + Amylose(n+2) (R09994, EC 2.4.99.16). Catalysed by starch synthase (maltosyl-transferring): O1G21_14480.
6-Phospho-beta-D-glucosyl-(1,4)-D-glucose => D-Glucose 6-phosphate + D-Glucose. 6-Phospho-beta-D-glucosyl-(1,4)-D-glucose + H2O <=> D-Glucose + D-Glucose 6-phosphate (R00839, EC 3.2.1.86). Catalysed by 6-phospho-beta-glucosidase: O1G21_12680.
Cellulose => Cellodextrin. Cellulose + H2O <=> Cellulose + Cellodextrin (R11307, EC 3.2.1.4). Catalysed by endoglucanase: O1G21_01880.
Cellodextrin <=> Cellobiose (R11308, EC 3.2.1.4). Catalysed by endoglucanase: O1G21_01880.
Starch <=> Dextrin + Maltose (R02112, EC 3.2.1.1). Catalysed by maltose alpha-D-glucosyltransferase / alpha-amylase: treS (O1G21_14485).
Maltose <=> alpha,alpha-Trehalose (R01557, EC 5.4.99.16). Catalysed by maltose alpha-D-glucosyltransferase / alpha-amylase: treS.
Maltose => Maltose 6'-phosphate. Protein N(pi)-phospho-L-histidine + Maltose <=> Protein histidine + Maltose 6'-phosphate (R04111, EC 2.7.1.208). Catalysed by sugar PTS system EIIA component: O1G21_07310.
Maltose => D-Glucose + Amylose. Amylose + n D-Glucose <=> n Maltose (R05196, EC 2.4.1.25). Catalysed by 4-alpha-glucanotransferase: malQ.
Maltodextrin => Maltose. Maltodextrin + H2O <=> Maltose (R11262, EC 3.2.1.1). Catalysed by maltose alpha-D-glucosyltransferase / alpha-amylase: treS.
